Aminobenzoate degradation in Cryptococcus neoformans var. neoformans serotype D (strain B-3501A)
Subsystem of Path2Models BMID000000141997, a genome-scale metabolic model of Cryptococcus neoformans var. neoformans serotype D (strain B-3501A). It holds 1 reaction and 1 gene.
The model assigns no subsystems; reactions are grouped by the KEGG pathway of their KEGG reaction, so a group may be only a fragment of its pathway. Arrows are two-way because the pipeline did not curate directions.

1. (S)-3-Hydroxybutanoyl-CoA hydro-lyase (MNXR1863_i), EC 4.2.1.-, 4.2.1.116, 4.2.1.17, 4.2.1.55
   H2O + crotonoyl-CoA(4-) <=> (S)-3-hydroxybutanoyl-CoA(4-)  (intracellular)
   Genes: CNBH0240
   KEGG R03026